MapMan bin: Plant reproduction > gametogenesis
Species: Lotus japonicus
Database: MapMan bin assignment (MapMan store resource 543)
Identifier: 28.2
Parent bin: Plant reproduction
Child terms with annotated genes: Plant reproduction > gametogenesis > E3 ubiquitin protein ligase (RHF) (3); Plant reproduction > gametogenesis > male gametophyt (7); Plant reproduction > gametogenesis > female gametophyt (7)

Plant reproduction > gametogenesis > E3 ubiquitin protein ligase (RHF) (3):
lotjagi1g1v0740000 lotjagi6g1v0296600 lotjagi3g1v0185100

Plant reproduction > gametogenesis > male gametophyt (7):
- lotjagi2g1v0449100
- lotjagi5g1v0031800
- lotjagi3g1v0064500
- lotjagi3g1v0055600
- lotjagi1g1v0555600
- lotjagi1g1v0441500
- lotjagi6g1v0113400

Plant reproduction > gametogenesis > female gametophyt (7):
lotjagi1g1v0694100_lc, lotjagi3g1v0124500, lotjagi4g1v0029400, lotjagi6g1v0243400, lotjagi2g1v0355400, lotjagi1g1v0287600, lotjagi3g1v0058000
